Lipopolysaccharide Biosynthesis / Recycling in Kangiella geojedonensis YCS 5
Subsystem of EMBL GEMs Kangiella geojedonensis YCS 5, a genome-scale metabolic model of Kangiella geojedonensis YCS 5. It holds 19 reactions and 15 genes.
The model file names no subsystems; reactions are grouped by the subsystem or pathway that their identifiers have in BiGG, VMH, KEGG or MetaCyc, so a group may be only a fragment of its pathway.

1. 3-deoxy -D-manno-octulosonic -acid 8-phosphate synthase (KDOPS), EC 2.5.1.55
   D-Arabinose 5-phosphate + H2O + Phosphoenolpyruvate => 3-Deoxy-D-manno-octulosonate 8-phosphate + Phosphate  (cytosol)
   Genes: WP_046561491.1

2. 3-deoxy-manno-octulosonate-8-phosphatase (KDOPP), EC 3.1.3.45
   H2O + 3-Deoxy-D-manno-octulosonate 8-phosphate => 3-Deoxy-D-manno-2-octulosonate + Phosphate  (cytosol)
   Genes: WP_046561721.1

3. 3-deoxy-manno-octulosonate cytidylyltransferase (KDOCT2), EC 2.7.7.38
   CTP + 3-Deoxy-D-manno-2-octulosonate => CMP-3-deoxy-D-manno-octulosonate + Diphosphate  (cytosol)
   Genes: WP_046561176.1

4. 3-deoxy-D-manno-octulosonic acid transferase (MOAT), EC 2.4.99.12
   CMP-3-deoxy-D-manno-octulosonate + 2,3,2'3'-Tetrakis(beta-hydroxymyristoyl)-D-glucosaminyl-1,6-beta-D-glucosamine 1,4'-bisphosphate => CMP + H+ + KDO-lipid IV(A)  (cytosol)
   Genes: WP_046560689.1

5. 3-deoxy-D-manno-octulosonic acid transferase (MOAT2), EC 2.4.99.13
   CMP-3-deoxy-D-manno-octulosonate + KDO-lipid IV(A) => CMP + H+ + KDO(2)-lipid IV(A)  (cytosol)
   Genes: WP_046560689.1

6. Endotoxin Synthesis (lauroyl transferase) (EDTXS1), EC 2.3.1.241
   Dodecanoyl-ACP (n-C12:0ACP) + KDO(2)-lipid IV(A) => Acyl carrier protein + KDO(2)-lipid IV(A) with laurate  (cytosol)
   Genes: WP_046560448.1 or WP_046562153.1

7. UDP-N-acetylglucosamine acyltransferase (UAGAAT), EC 2.3.1.129
   (R)-3-Hydroxytetradecanoyl-[acyl-carrier protein] + UDP-N-acetyl-D-glucosamine <=> Acyl carrier protein + UDP-3-O-(3-hydroxytetradecanoyl)-N-acetylglucosamine  (cytosol)
   Genes: WP_046561584.1 or (WP_046561130.1 and WP_046561584.1)

8. UDP-3-O-acetylglucosamine deacetylase (UHGADA), EC 3.5.1.108
   H2O + UDP-3-O-(3-hydroxytetradecanoyl)-N-acetylglucosamine => Acetate + UDP-3-O-(3-hydroxytetradecanoyl)-D-glucosamine  (cytosol)
   Genes: WP_046561682.1

9. UDP-3-O-(3-hydroxymyristoyl)glucosamine acyltransferase (U23GAAT), EC 2.3.1.191
   (R)-3-Hydroxytetradecanoyl-[acyl-carrier protein] + UDP-3-O-(3-hydroxytetradecanoyl)-D-glucosamine => Acyl carrier protein + H+ + UDP-2,3-bis(3-hydroxytetradecanoyl)glucosamine  (cytosol)
   Genes: WP_046561585.1

10. Lipid A disaccaride synthase (LPADSS), EC 2.4.1.182
   2,3-Bis(3-hydroxytetradecanoyl)-beta-D-glucosaminyl 1-phosphate + UDP-2,3-bis(3-hydroxytetradecanoyl)glucosamine => H+ + Lipid A Disaccharide + UDP  (cytosol)
   Genes: WP_046561583.1

11. Tetraacyldisaccharide 4'kinase (TDSK), EC 2.7.1.130
   ATP + Lipid A Disaccharide => ADP + H+ + 2,3,2'3'-Tetrakis(beta-hydroxymyristoyl)-D-glucosaminyl-1,6-beta-D-glucosamine 1,4'-bisphosphate  (cytosol)
   Genes: WP_046561178.1

12. UDP-sugar hydrolase (USHD), EC 3.6.1.54
   H2O + UDP-2,3-bis(3-hydroxytetradecanoyl)glucosamine => 2 H+ + 2,3-Bis(3-hydroxytetradecanoyl)-beta-D-glucosaminyl 1-phosphate + UMP  (cytosol)
   Genes: WP_046560439.1 or WP_046560728.1

13. Endotoxin Synthesis (myristoyl transferase) (EDTXS2), EC 2.3.1.243
   KDO(2)-lipid IV(A) with laurate + Myristoyl-ACP (n-C14:0ACP) => Acyl carrier protein + KDO(2)-lipid (A)  (cytosol)

14. Lipid A transport via ABC system (periplasm) (LIPAabcpp)
   ATP [cytosol] + H2O [cytosol] + KDO(2)-lipid (A) [cytosol] => ADP [cytosol] + H+ [cytosol] + Phosphate [cytosol] + KDO(2)-lipid (A) [periplasm]
   Genes: WP_046561179.1

15. Lipid A transport via vector (periplasm to extracellular) (LIPAtex)
   KDO(2)-lipid (A) [periplasm] => KDO(2)-lipid (A) [extracellular space]

16. Endotoxin Synthesis (palmitoleoyl ACP) (EDTXS3)
   Cis-hexadec-9-enoyl-[acyl-carrier protein] (n-C16:1) + KDO(2)-lipid IV(A) => Acyl carrier protein + KDO(2)-lipid IV(A) with palmitoleoyl  (cytosol)
   Genes: WP_046560448.1

17. Endotoxin Synthesis (myristoyl transferase) (EDTXS4)
   KDO(2)-lipid IV(A) with palmitoleoyl + Myristoyl-ACP (n-C14:0ACP) => Acyl carrier protein + Cold adapted KDO(2)-lipid (A)  (cytosol)

18. Lipid (cold) A transport via ABC system (periplasm) (LIPACabcpp)
   ATP [cytosol] + H2O [cytosol] + Cold adapted KDO(2)-lipid (A) [cytosol] => ADP [cytosol] + H+ [cytosol] + Phosphate [cytosol] + Cold adapted KDO(2)-lipid (A) [periplasm]
   Genes: WP_046561179.1

19. Cold lipid A transport via vector (periplasm to extracellular) (CLIPAtex)
   Cold adapted KDO(2)-lipid (A) [periplasm] => Cold adapted KDO(2)-lipid (A) [extracellular space]